One subsystem of EMBL GEMs Altererythrobacter troitsensis JCM 17037, a genome-scale metabolic model of Altererythrobacter troitsensis JCM 17037: 6 reactions and 4 genes.
The model file names no subsystems; reactions are grouped by the subsystem or pathway that their identifiers have in BiGG, VMH, KEGG or MetaCyc, so a group may be only a fragment of its pathway.

reaction | equation | compartment | EC | gene rule | PMID
Acyl Carrier Protein Synthase | CoA + H2O -> 2 H+ + Pantetheine 4'-phosphate + Adenosine 3',5'-bisphosphate | cytosol | 3.6.1.- | WP_057883811.1 | -
Oxygen Independent coproporphyrinogen-III oxidase | 2 S-Adenosyl-L-methionine + Coproporphyrinogen III + 2 NADPH + 2 Ferredoxin (oxidized form 4:2) -> 2 CO2 + 2 5'-Deoxyadenosine + 2 H+ + 2 L-Methionine + 2 NADP+ + Protoporphyrinogen IX + 2 Ferredoxin (reduced form 4:2) | cytosol | - | WP_057884415.1 | -
Hydroxymethylpyrimidine kinase (CTP) | 4-Amino-5-hydroxymethyl-2-methylpyrimidine + CTP -> 4-Amino-2-methyl-5-phosphomethylpyrimidine + CDP + H+ | cytosol | - | WP_057883410.1 | -
Hydroxymethylpyrimidine kinase (UTP) | 4-Amino-5-hydroxymethyl-2-methylpyrimidine + UTP -> 4-Amino-2-methyl-5-phosphomethylpyrimidine + H+ + UDP | cytosol | - | WP_057883410.1 | -
Hydroxymethylpyrimidine kinase (GTP) | 4-Amino-5-hydroxymethyl-2-methylpyrimidine + GTP -> 4-Amino-2-methyl-5-phosphomethylpyrimidine + GDP + H+ | cytosol | - | WP_057883410.1 | -
Phosphopantothenate-cysteine ligase | D-4'-Phosphopantothenate + CTP + L-Cysteine -> N-((R)-4-Phosphopantothenoyl)-L-cysteine + CDP + H+ + Phosphate | cytosol | 6.3.2.5 | WP_083495423.1 | -

Genes: WP_057883811.1, WP_057884415.1, WP_057883410.1, WP_083495423.1

Subsystem: Vitamins and Cofactor Biosynthesis